TRNA-queuosine biosynthesis in Marinicauda pacifica

Class: tRNA modification. Proteins placed by automatic annotation (unreviewed entries).

Member: preQ1 synthase (EC 1.7.1.13). Genes: queF (E5162_02140, A0A4S2HDM7)
  7-aminomethyl-7-carbaguanine + 2 NADP(+) = 7-cyano-7-carbaguanine + 2 NADPH + 3 H(+) [RHEA:13409]
Member: tRNA-guanosine(34) preQ1 transglycosylase (EC 2.4.2.29). Genes: tgt (E5162_02940, A0A4S2HEM5)
  7-aminomethyl-7-carbaguanine + guanosine(34) in tRNA = 7-aminomethyl-7-carbaguanosine(34) in tRNA + guanine [RHEA:24104]
Member: S-adenosylmethionine:tRNA ribosyltransferase-isomerase (EC 2.4.99.17). Genes: queA (E5162_02930, A0A4S2HFP2)
  7-aminomethyl-7-carbaguanosine(34) in tRNA + S-adenosyl-L-methionine = epoxyqueuosine(34) in tRNA + adenine + L-methionine + 2 H(+) [RHEA:32155]
Member: epoxyqueuosine reductase (EC 1.17.99.6). Genes: queG (E5162_09530, A0A4S2HBQ5)
  epoxyqueuosine(34) in tRNA + AH2 = queuosine(34) in tRNA + A + H2O [RHEA:32159]
